Organism: Lotus japonicus
Source: MapMan bin assignment (PLAZA 5.0)

Catalyst (21):
Lj1g0000634, Lj1g0003782, Lj1g0005245, Lj1g0007514, Lj1g0009347, Lj1g0019025, Lj1g0027889, Lj2g0000040, Lj2g0027160, Lj3g0005205, Lj3g0006617, Lj3g0007481, Lj3g0008659, Lj3g0016801, Lj3g0023676, Lj4g0010067, Lj5g0003534, Lj5g0011489, Lj6g0000842, Lj6g0006988, LjContig00470g0006150

Catalyst (24):
Lj1g0015804, Lj1g0018680, Lj1g0019067, Lj1g0026054, Lj2g0001614, Lj2g0027353, Lj3g0005991, Lj3g0011179, Lj3g0015986, Lj3g0020185, Lj3g0022519, Lj4g0009095, Lj4g0013728, Lj4g0021104, Lj4g0024760, Lj4g0026004, Lj5g0000759, Lj5g0004178, Lj5g0008051, Lj6g0006308, Lj6g0013164, LjContig00047_ERROPOS266959g0016401, LjContig00141g0009492, LjContig00222g0001670

Nascent polypeptide chaperone (1):
LjContig00272g0018197

Peptidyl-prolyl isomerase (5):
Lj4g0014424, LjContig00102g0010410, LjContig00103g0026967, LjContig00261g0007071, LjContig00564g0004002

MapMan bin: Protein modification > protein folding
Identifier: 18.13
Parent bin: Protein modification
Child terms with annotated genes: Protein modification > protein folding > protein folding catalyst (Cyclophilin) (21); Protein modification > protein folding > protein folding catalyst (FKBP) (24); Protein modification > protein folding > nascent polypeptide chaperone (TF) (1); Protein modification > protein folding > peptidyl-prolyl isomerase (Parvulin) (5)
